L-valine biosynthesis in Vreelandella arcis

Class: Amino-acid biosynthesis. Proteins placed by automatic annotation (unreviewed entries).

Sub-pathway: L-valine from pyruvate
Step 1 of 4: acetolactate synthase (EC 2.2.1.6). Genes: SAMN04487951_1184 (A0A1H0I233), SAMN04487951_1185 (A0A1H0I266)
  2 pyruvate + H(+) = (2S)-2-acetolactate + CO2 [RHEA:25249]
Step 2 of 4: ketol-acid reductoisomerase (NADP(+)) (EC 1.1.1.86); ketol-acid reductoisomerase [NAD(P)(+)] (EC 1.1.1.383). Genes: ilvC (SAMN04487951_1182, A0A1H0I1Z5)
  (2R)-2,3-dihydroxy-3-methylbutanoate + NADP(+) = (2S)-2-acetolactate + NADPH + H(+) [RHEA:22068]
  (2R,3R)-2,3-dihydroxy-3-methylpentanoate + NADP(+) = (S)-2-ethyl-2-hydroxy-3-oxobutanoate + NADPH + H(+) [RHEA:13493]
Step 3 of 4: dihydroxy-acid dehydratase (EC 4.2.1.9). Genes: ilvD (SAMN04487951_11472, A0A1H0H762)
  (2R)-2,3-dihydroxy-3-methylbutanoate = 3-methyl-2-oxobutanoate + H2O [RHEA:24809]
  (2R,3R)-2,3-dihydroxy-3-methylpentanoate = (S)-3-methyl-2-oxopentanoate + H2O [RHEA:27694]
Step 4 of 4: branched-chain-amino-acid transaminase (EC 2.6.1.42). Genes: ilvE (SAMN04487951_10562, A0A1H0BEP3)
  L-isoleucine + 2-oxoglutarate = (S)-3-methyl-2-oxopentanoate + L-glutamate [RHEA:24801]
  L-leucine + 2-oxoglutarate = 4-methyl-2-oxopentanoate + L-glutamate [RHEA:18321]
  L-valine + 2-oxoglutarate = 3-methyl-2-oxobutanoate + L-glutamate [RHEA:24813]
Step 4 of 4: branched-chain-amino-acid transaminase (EC 2.6.1.42). Genes: SAMN04487951_105159 (A0A1H0BPG1)
  L-valine + 2-oxoglutarate = 3-methyl-2-oxobutanoate + L-glutamate [RHEA:24813]
  L-leucine + 2-oxoglutarate = 4-methyl-2-oxopentanoate + L-glutamate [RHEA:18321]
  L-isoleucine + 2-oxoglutarate = (S)-3-methyl-2-oxopentanoate + L-glutamate [RHEA:24801]
